Organism: Herbaspirillum seropedicae SmR1, genome GCF_000143225.1 (Betaproteobacteria); 8 of 10 orthologous groups of one pathway present.

- ThrA, Homoserine dehydrogenase (COG0460; EC 1.1.1.3): HSERO_RS10460 (WP_013234076.1, 436 aa)
  (1) L-homoserine + NAD(+) = L-aspartate 4-semialdehyde + NADH + H(+). (2) L-homoserine + NADP(+) = L-aspartate 4-semialdehyde + NADPH + H(+)
- MetC, Cystathionine gamma-synthase (COG0626; EC 2.5.1.48): HSERO_RS14995 (WP_013234947.1, 392 aa)
  O-succinyl-L-homoserine + L-cysteine = L,L-cystathionine + succinate + H(+)
- MET2, Homoserine O-acetyltransferase (COG2021; EC 2.3.1.31): HSERO_RS00455 (WP_013232173.1, 379 aa), HSERO_RS05350 (WP_013233098.1, 359 aa)
  L-homoserine + acetyl-CoA = O-acetyl-L-homoserine + CoA
- MET17, O-acetylhomoserine sulfhydrylase (COG2873; EC 2.5.1.49): HSERO_RS16440 (WP_013235230.1, 413 aa), HSERO_RS18310 (WP_013235610.1, 429 aa)
  O-acetyl-L-homoserine + methanethiol = L-methionine + acetate + H(+)
- MetE, Methionine synthase II (cobalamin-independent) (COG0620; EC 2.1.1.14): HSERO_RS02805 (WP_013232597.1, 342 aa)
  5-methyltetrahydropteroyltri-L-glutamate + L-homocysteine = tetrahydropteroyltri-L-glutamate + L-methionine
- MetH1, Methionine synthase I (cobalamin-dependent), methyltransferase domain (COG0646; EC 2.1.1.13): HSERO_RS21740 (WP_013236272.1, 1247 aa)
  (6S)-5-methyl-5,6,7,8-tetrahydrofolate + L-homocysteine = (6S)-5,6,7,8-tetrahydrofolate + L-methionine
- MetH2, Methionine synthase I, cobalamin-binding domain (COG1410; EC 2.1.1.13): HSERO_RS21740 (WP_013236272.1, 1247 aa)
  (6S)-5-methyl-5,6,7,8-tetrahydrofolate + L-homocysteine = (6S)-5,6,7,8-tetrahydrofolate + L-methionine
- MetK, S-adenosylmethionine synthetase (COG0192; EC 2.5.1.6): HSERO_RS21440 (WP_013236215.1, 387 aa)
  L-methionine + ATP + H2O = S-adenosyl-L-methionine + phosphate + diphosphate
Not found in this genome: MetA (COG1897), MetK2 (COG1812)

Pathway or system: Methionine biosynthesis.
